Organism: Triticum turgidum
Source: MapMan bin assignment (PLAZA 5.0)

Genes assigned to this bin (2):
- TRITD4Av1G193990
- TRITD4Bv1G012500

MapMan bin: Protein translocation > chloroplast > outer envelope TOC translocation system > preprotein receptor (Toc64-III)
Identifier: 23.1.2.4
Parent bin: Protein translocation > chloroplast > outer envelope TOC translocation system
